# Phytohormone action > signalling peptides > NCRP (non-cysteine-rich-peptide) category > CIF-peptide activity

Organism: Lotus japonicus
Source: MapMan bin assignment (PLAZA 5.0)

Phytohormone action > signalling peptides > NCRP (non-cysteine-rich-peptide) category > CIF-peptide activity > TWS-precursor polypeptide (TWS1) (3):
Lj6g0004688 Lj1g0008863 Lj3g0011225

Phytohormone action > signalling peptides > NCRP (non-cysteine-rich-peptide) category > CIF-peptide activity > CIF-precursor polypeptide (2):
- Lj1g0004010
- Lj3g0013236

Phytohormone action > signalling peptides > NCRP (non-cysteine-rich-peptide) category > CIF-peptide activity > CIF/TWS1-peptide receptor (GSO) (3):
Lj4g0021260, Lj4g0004851, Lj6g0014243

Identifier: 11.10.1.4
Parent bin: Phytohormone action > signalling peptides > NCRP (non-cysteine-rich-peptide) category
Child terms with annotated genes: Phytohormone action > signalling peptides > NCRP (non-cysteine-rich-peptide) category > CIF-peptide activity > TWS-precursor polypeptide (TWS1) (3); Phytohormone action > signalling peptides > NCRP (non-cysteine-rich-peptide) category > CIF-peptide activity > CIF-precursor polypeptide (2); Phytohormone action > signalling peptides > NCRP (non-cysteine-rich-peptide) category > CIF-peptide activity > CIF/TWS1-peptide receptor (GSO) (3)
